XMP biosynthesis via salvage pathway in Anaerocolumna chitinilytica

Class: Purine metabolism. Proteins placed by automatic annotation (unreviewed entries).

Sub-pathway: XMP from xanthine
Step 1 of 1: xanthine phosphoribosyltransferase (EC 2.4.2.22). Genes: xpt (bsdcttw_25550, A0A7I8DQC3)
  XMP + diphosphate = xanthine + 5-phospho-alpha-D-ribose 1-diphosphate [RHEA:10800]
